EMBL GEMs Micromonospora inositola DSM 43819: Pentose phosphate pathway
Organism: Micromonospora inositola DSM 43819
9 reactions and 11 genes.
The model file names no subsystems; reactions are grouped by the subsystem or pathway that their identifiers have in BiGG, VMH, KEGG or MetaCyc, so a group may be only a fragment of its pathway.

- 2-Dehydro-3-deoxy-D-gluconate 6-phosphate → Glyceraldehyde 3-phosphate + Pyruvate in the cytosol. 2-dehydro-3-deoxy-phosphogluconate aldolase (EC 4.1.2.55), encoded by WP_089014311.1 or WP_089014913.1.
- Glyceraldehyde 3-phosphate + Sedoheptulose 7-phosphate ⇌ D-Erythrose 4-phosphate + D-Fructose 6-phosphate in the cytosol. Transaldolase (EC 2.2.1.2), encoded by WP_089016043.1.
- D-Erythrose 4-phosphate + D-Xylulose 5-phosphate ⇌ D-Fructose 6-phosphate + Glyceraldehyde 3-phosphate in the cytosol. Transketolase (EC 2.2.1.1), encoded by WP_089013504.1 or WP_089014305.1.
- Alpha-D-Ribose 5-phosphate + D-Xylulose 5-phosphate ⇌ Glyceraldehyde 3-phosphate + Sedoheptulose 7-phosphate in the cytosol. Transketolase (EC 2.2.1.1), encoded by WP_089013504.1 or WP_089014305.1.
- D-Glucose 6-phosphate + Nicotinamide adenine dinucleotide phosphate ⇌ 6-phospho-D-glucono-1,5-lactone + H+ + Nicotinamide adenine dinucleotide phosphate - reduced in the cytosol. Glucose 6-phosphate dehydrogenase (EC 1.1.1.49), encoded by WP_089013502.1.
- 6-phospho-D-glucono-1,5-lactone + H2O → 6-Phospho-D-gluconate + H+ in the cytosol. 6-phosphogluconolactonase (EC 3.1.1.31), encoded by WP_089013500.1.
- 6-Phospho-D-gluconate + Nicotinamide adenine dinucleotide phosphate → CO2 + Nicotinamide adenine dinucleotide phosphate - reduced + D-Ribulose 5-phosphate in the cytosol. Phosphogluconate dehydrogenase (EC 1.1.1.44), encoded by WP_089011908.1 or WP_089013046.1.
- D-Ribulose 5-phosphate ⇌ D-Xylulose 5-phosphate in the cytosol. Ribulose 5-phosphate 3-epimerase (EC 5.1.3.1), encoded by WP_089015072.1.
- Alpha-D-Ribose 5-phosphate ⇌ D-Ribulose 5-phosphate in the cytosol. Ribose-5-phosphate isomerase (EC 5.3.1.6), encoded by WP_089012948.1.